5-phospho-alpha-D-ribose 1-diphosphate biosynthesis in Pseudogulbenkiania ferrooxidans 2002

Class: Metabolic intermediate biosynthesis. Proteins placed by automatic annotation (unreviewed entries).

Sub-pathway: 5-phospho-alpha-D-ribose 1-diphosphate from D-ribose 5-phosphate (route I)
Step 1 of 1: ribose-phosphate diphosphokinase (EC 2.7.6.1). Genes: prs (FuraDRAFT_0403, B9YZ68)
  D-ribose 5-phosphate + ATP = 5-phospho-alpha-D-ribose 1-diphosphate + AMP + H(+) [RHEA:15609]
